MapMan bin: Protein homeostasis > ubiquitin-proteasome system > ubiquitin-fold protein deconjugation > ubiquitin deconjugation > UBP deubiquitinase activities > deubiquitinase (UBP23)
Species: Physcomitrium patens
Database: MapMan bin assignment (MapMan store resource 542)
Identifier: 19.2.3.1.1.8
Parent bin: Protein homeostasis > ubiquitin-proteasome system > ubiquitin-fold protein deconjugation > ubiquitin deconjugation > UBP deubiquitinase activities

Genes assigned to this bin (1):
- pp3c7_9250v3.1
